Photosynthesis > photophosphorylation > chlororespiration > NADH dehydrogenase-like (NDH) complex > lumen subcomplex L
Capsicum annuum, MapMan bin assignment (PLAZA 5.0)

Identifier: 1.1.8.1.4
Parent bin: Photosynthesis > photophosphorylation > chlororespiration > NADH dehydrogenase-like (NDH) complex
Child terms with annotated genes: Photosynthesis > photophosphorylation > chlororespiration > NADH dehydrogenase-like (NDH) complex > lumen subcomplex L > component PnsL1 (1); Photosynthesis > photophosphorylation > chlororespiration > NADH dehydrogenase-like (NDH) complex > lumen subcomplex L > component PnsL2/PQL1 (1); Photosynthesis > photophosphorylation > chlororespiration > NADH dehydrogenase-like (NDH) complex > lumen subcomplex L > component PnsL3/PQL2 (1); Photosynthesis > photophosphorylation > chlororespiration > NADH dehydrogenase-like (NDH) complex > lumen subcomplex L > component PnsL4 (1); Photosynthesis > photophosphorylation > chlororespiration > NADH dehydrogenase-like (NDH) complex > lumen subcomplex L > component PnsL5 (1)

Photosynthesis > photophosphorylation > chlororespiration > NADH dehydrogenase-like (NDH) complex > lumen subcomplex L > component PnsL1 (1):
CAN.G104.6

Photosynthesis > photophosphorylation > chlororespiration > NADH dehydrogenase-like (NDH) complex > lumen subcomplex L > component PnsL2/PQL1 (1):
- CAN.G1596.1

Photosynthesis > photophosphorylation > chlororespiration > NADH dehydrogenase-like (NDH) complex > lumen subcomplex L > component PnsL3/PQL2 (1):
CAN.G1110.14

Photosynthesis > photophosphorylation > chlororespiration > NADH dehydrogenase-like (NDH) complex > lumen subcomplex L > component PnsL4 (1):
- CAN.G727.3

Photosynthesis > photophosphorylation > chlororespiration > NADH dehydrogenase-like (NDH) complex > lumen subcomplex L > component PnsL5 (1):
- CAN.G1279.2
